A KEGG organism pathway
Organism: Alistipes shahii (Prokaryotes > Bacteria > Bacteroidota > Alistipes)
The steps and any description are KEGG's general ones. This genome's genes are matched to them by orthology.

Reaction sequence 1 (genes listed for only part of it)
(1) L-Histidine => Urocanate. L-Histidine <=> Urocanate + Ammonia (R01168, EC 4.3.1.3). Catalysed by histidine ammonia-lyase: AL1_04590.
(2) Urocanate => 4-Imidazolone-5-propanoate. 4-Imidazolone-5-propanoate <=> Urocanate + H2O (R02914, EC 4.2.1.49). Catalysed by urocanate hydratase: AL1_04580.
(3) 4-Imidazolone-5-propanoate => N-Formimino-L-glutamate. 4-Imidazolone-5-propanoate + H2O <=> N-Formimino-L-glutamate (R02288, EC 3.5.2.7). Catalysed by imidazolonepropionase: AL1_04600.
(4) N-Formimino-L-glutamate => N-Formyl-L-glutamate. Reaction R02286. No gene is listed for this step.
(5) N-Formyl-L-glutamate => L-Glutamate. Reaction R00525. No gene is listed for this step.
  Alternative to steps 4-5: N-Formimino-L-glutamate <=> L-Glutamate. 5-Formiminotetrahydrofolate + L-Glutamate <=> Tetrahydrofolate + N-Formimino-L-glutamate (R02287, EC 2.1.2.5). Catalysed by glutamate formiminotransferase / formiminotetrahydrofolate cyclodeaminase: AL1_04570.

Reaction sequence 2 (genes listed for only part of it)
(1) 5-Phospho-alpha-D-ribose 1-diphosphate <=> 1-(5-Phospho-D-ribosyl)-ATP. 1-(5-Phospho-D-ribosyl)-ATP + Diphosphate <=> ATP + 5-Phospho-alpha-D-ribose 1-diphosphate (R01071, EC 2.4.2.17). Catalysed by ATP phosphoribosyltransferase: AL1_32290.
(2) 1-(5-Phospho-D-ribosyl)-ATP => Phosphoribosyl-AMP. 1-(5-Phospho-D-ribosyl)-ATP + H2O <=> Phosphoribosyl-AMP + Diphosphate (R04035, EC 3.6.1.31). Catalysed by phosphoribosyl-AMP cyclohydrolase / phosphoribosyl-ATP pyrophosphohydrolase: AL1_32360.
(3) Phosphoribosyl-AMP => 5-(5-Phospho-D-ribosylaminoformimino)-1-(5-phosphoribosyl)-imidazole-4-carboxamide. Phosphoribosyl-AMP + H2O <=> 5-(5-Phospho-D-ribosylaminoformimino)-1-(5-phosphoribosyl)-imidazole-4-carboxamide (R04037, EC 3.5.4.19). Catalysed by phosphoribosyl-AMP cyclohydrolase / phosphoribosyl-ATP pyrophosphohydrolase: AL1_32360.
(4) 5-(5-Phospho-D-ribosylaminoformimino)-1-(5-phosphoribosyl)-imidazole-4-carboxamide <=> N-(5'-Phospho-D-1'-ribulosylformimino)-5-amino-1-(5''-phospho-D-ribosyl)-4-imidazolecarboxamide (R04640, EC 5.3.1.16). Catalysed by phosphoribosylformimino-5-aminoimidazole carboxamide ribotide isomerase: AL1_32340.
(5) N-(5'-Phospho-D-1'-ribulosylformimino)-5-amino-1-(5''-phospho-D-ribosyl)-4-imidazolecarboxamide => D-erythro-1-(Imidazol-4-yl)glycerol 3-phosphate. N-(5'-Phospho-D-1'-ribulosylformimino)-5-amino-1-(5''-phospho-D-ribosyl)-4-imidazolecarboxamide + L-Glutamine <=> D-erythro-1-(Imidazol-4-yl)glycerol 3-phosphate + 1-(5'-Phosphoribosyl)-5-amino-4-imidazolecarboxamide + L-Glutamate (R04558, EC 4.3.2.10). Catalysed by imidazole glycerol-phosphate synthase subunit HisF: AL1_32350; imidazole glycerol-phosphate synthase subunit HisH: AL1_32330.
(6) D-erythro-1-(Imidazol-4-yl)glycerol 3-phosphate => 3-(Imidazol-4-yl)-2-oxopropyl phosphate. D-erythro-1-(Imidazol-4-yl)glycerol 3-phosphate <=> 3-(Imidazol-4-yl)-2-oxopropyl phosphate + H2O (R03457, EC 4.2.1.19). Catalysed by imidazoleglycerol-phosphate dehydratase / histidinol-phosphatase: AL1_32320.
(7) 3-(Imidazol-4-yl)-2-oxopropyl phosphate <=> L-Histidinol phosphate. Reaction R03243. No gene is listed for this step.
(8) L-Histidinol phosphate => L-Histidinol. L-Histidinol phosphate + H2O <=> L-Histidinol + Orthophosphate (R03013, EC 3.1.3.15). Catalysed by imidazoleglycerol-phosphate dehydratase / histidinol-phosphatase: AL1_32320.
(9) L-Histidinol => L-Histidinal. L-Histidinol + NAD+ <=> L-Histidinal + NADH + H+ (R03012, EC 1.1.1.23). Catalysed by histidinol dehydrogenase: AL1_32300.
(10) L-Histidinal => L-Histidine. L-Histidinal + H2O + NAD+ <=> L-Histidine + NADH + H+ (R01163, EC 1.1.1.23). Catalysed by histidinol dehydrogenase: AL1_32300.

Further reactions
  Imidazole-4-acetaldehyde => Imidazole-4-acetate. Imidazole-4-acetaldehyde + NAD+ + H2O <=> Imidazole-4-acetate + NADH + H+ (R04065, EC 1.2.1.3). Catalysed by aldehyde dehydrogenase (NAD+): AL1_16690.

Compounds on the reference map, across all species
L-Glutamate; 2-Oxoglutarate; L-Aspartate; 5-Phospho-alpha-D-ribose 1-diphosphate; L-Histidine; Carnosine; Histamine; N-Formimino-L-glutamate; Urocanate; L-Histidinol; N-Formyl-L-aspartate; N-Formyl-L-glutamate; L-Histidinol phosphate; N(pi)-Methyl-L-histidine; beta-Alanyl-N(pi)-methyl-L-histidine; 3-(Imidazol-4-yl)-2-oxopropyl phosphate; L-Histidinal; 1-(5-Phospho-D-ribosyl)-ATP; Phosphoribosyl-AMP; Imidazole-4-acetate; Imidazol-5-yl-pyruvate; N-Formimino-L-aspartate; 4-Imidazolone-5-propanoate; 1-(5-Phosphoribosyl)imidazole-4-acetate; D-erythro-1-(Imidazol-4-yl)glycerol 3-phosphate; 1-(5'-Phosphoribosyl)-5-amino-4-imidazolecarboxamide; 5-(5-Phospho-D-ribosylaminoformimino)-1-(5-phosphoribosyl)-imidazole-4-carboxamide; N-(5'-Phospho-D-1'-ribulosylformimino)-5-amino-1-(5''-phospho-D-ribosyl)-4-imidazolecarboxamide; N-Methylhistamine; Imidazole-4-acetaldehyde; (1-Ribosylimidazole)-4-acetate; 4-Imidazolone-5-acetate; 4-(beta-Acetylaminoethyl)imidazole; Hydantoin-5-propionate; Imidazole lactate; Ergothioneine; Thiourocanic acid; 4-Oxoglutaramate; Hercynine; Methylimidazole acetaldehyde; Methylimidazoleacetic acid; N-Carbamyl-L-glutamate; Isoglutamine; Formylisoglutamine; Dihydrourocanate; S-(Hercyn-2-yl)-L-cysteine S-oxide; gamma-L-Glutamyl-S-(hercyn-2-yl)-L-cysteine S-oxide

Name of this pathway: Histidine metabolism - Alistipes shahii
KEGG pathway ash00340
Class: Metabolism > Amino acid metabolism

Modules complete in this genome
  Histidine degradation, histidine => N-formiminoglutamate => glutamate (M00045)

Related pathways
  Pentose phosphate pathway; Purine metabolism; Alanine, aspartate and glutamate metabolism
